L-tryptophan degradation via kynurenine pathway in Haloechinothrix alba

Class: Amino-acid degradation. Proteins placed by automatic annotation (unreviewed entries).

Sub-pathway: L-kynurenine from L-tryptophan
Step 1 of 2: tryptophan 2,3-dioxygenase (EC 1.13.11.11). Genes: kynA (SAMN06265360_108151, A0A238X0B8)
  L-tryptophan + O2 = N-formyl-L-kynurenine [RHEA:24536]
